Organism: Oryza sativa ssp. indica
Source: MapMan bin assignment (PLAZA 5.0)

Component (2):
OsR498G0101111400.01, OsR498G0511143200.01

Component (1):
OsR498G0409518400.01

MapMan bin: Protein biosynthesis > ribosome biogenesis > large ribosomal subunit (LSU) > LSU processome > pre-60S ribosomal subunit nuclear assembly > ARPF2-ARRS1 assembly complex
Identifier: 17.1.2.2.1.11
Parent bin: Protein biosynthesis > ribosome biogenesis > large ribosomal subunit (LSU) > LSU processome > pre-60S ribosomal subunit nuclear assembly
Child terms with annotated genes: Protein biosynthesis > ribosome biogenesis > large ribosomal subunit (LSU) > LSU processome > pre-60S ribosomal subunit nuclear assembly > ARPF2-ARRS1 assembly complex > component ARPF2 (2); Protein biosynthesis > ribosome biogenesis > large ribosomal subunit (LSU) > LSU processome > pre-60S ribosomal subunit nuclear assembly > ARPF2-ARRS1 assembly complex > component ARRS1 (1)
